# Predicted complex ATL1-TM4SF5
Organism: Homo sapiens
Complex Portal accession: CPX-19515

Components:
TM4SF5 (Transmembrane 4 L6 family member 5, UniProt O14894)
ATL1 (Atlastin-1, UniProt Q8WXF7)

hu.MAP: huMAP3_04038.1
Evidence: machine learning method evidence used in automatic assertion (ECO:0008004)